Organism: Grosmannia clavigera kw1407. Proteins placed by automatic annotation (unreviewed entries).

Sub-pathway: myo-inositol from D-glucose 6-phosphate
Step 1 of 2: inositol-3-phosphate synthase (EC 5.5.1.4). Genes: CMQ_457 (F0XFV9)
  D-glucose 6-phosphate = 1D-myo-inositol 3-phosphate [RHEA:10716]
Step 2 of 2: inositol-phosphate phosphatase (EC 3.1.3.25). Genes: CMQ_4101 (F0XAE4)
  a myo-inositol phosphate + H2O = myo-inositol + phosphate [RHEA:24056]

Pathway: myo-inositol biosynthesis (polyol metabolism) in Grosmannia clavigera kw1407.
